Organism: Vanilla planifolia
Source: MapMan bin assignment (PLAZA 5.0)

Topoisomerase-VI complex (5):
HPP92_017116, HPP92_021828, HPP92_017121, HPP92_014774, HPP92_018596

Accessory protein (3):
HPP92_024560, HPP92_024561, HPP92_024556

Accessory protein (1):
HPP92_020432

Accessory protein (1):
HPP92_008491

Accessory protein (1):
HPP92_019711

MapMan bin: Cell cycle organisation > mitosis and meiosis > meiotic recombination > meiotic double strand break initiation
Identifier: 13.3.5.2
Parent bin: Cell cycle organisation > mitosis and meiosis > meiotic recombination
Child terms with annotated genes: Cell cycle organisation > mitosis and meiosis > meiotic recombination > meiotic double strand break initiation > meiotic topoisomerase-VI complex (5); Cell cycle organisation > mitosis and meiosis > meiotic recombination > meiotic double strand break initiation > accessory protein (PRD1/MEI1) (3); Cell cycle organisation > mitosis and meiosis > meiotic recombination > meiotic double strand break initiation > accessory protein (PRD2/MEI4) (1); Cell cycle organisation > mitosis and meiosis > meiotic recombination > meiotic double strand break initiation > accessory protein (PRD3/PAIR1) (1); Cell cycle organisation > mitosis and meiosis > meiotic recombination > meiotic double strand break initiation > accessory protein (DFO) (1)
